Organism: Oryza sativa Kitaake
Source: MapMan bin assignment (PLAZA 5.0)

Genes assigned to this bin (8):
OsKitaake01g126600, OsKitaake01g293600, OsKitaake01g311000, OsKitaake02g077700, OsKitaake06g210600, OsKitaake08g114500, OsKitaake09g139900, OsKitaake09g142400

MapMan bin: Protein homeostasis > proteolysis > serine-type peptidase activities > S8-class protease (subtilisin) families > protease (SBT5)
Identifier: 19.4.2.1.5
Parent bin: Protein homeostasis > proteolysis > serine-type peptidase activities > S8-class protease (subtilisin) families
